Carbohydrate metabolism > plastidial glycolysis > glyceraldehyde 3-phosphate dehydrogenase
Olea europaea, MapMan bin assignment (PLAZA 5.0)

Identifier: 3.12.4
Parent bin: Carbohydrate metabolism > plastidial glycolysis

Genes assigned to this bin (1):
- Oeu019718.2
